Organism: Arabidopsis thaliana
Source: MapMan bin assignment (MapMan store resource 532)

Genes assigned to this bin (1):
- POLA3 (DNA primase POLA3)

MapMan bin: Cell division > DNA replication > elongation > DNA polymerase alpha complex > primase component POLA4
Identifier: 13.1.3.1.4
Parent bin: Cell division > DNA replication > elongation > DNA polymerase alpha complex
